D-glycero-D-manno-heptose 7-phosphate biosynthesis in Pseudomonas lini

Class: Carbohydrate biosynthesis. Proteins placed by automatic annotation (unreviewed entries).

Sub-pathway: D-glycero-alpha-D-manno-heptose 7-phosphate and D-glycero-beta-D-manno-heptose 7-phosphate from sedoheptulose 7-phosphate
Step 1 of 1: D-sedoheptulose-7-phosphate isomerase (EC 5.3.1.28). Genes: gmhA (SAMN04490191_2122, A0A0J6K841)
  2 D-sedoheptulose 7-phosphate = D-glycero-alpha-D-manno-heptose 7-phosphate + D-glycero-beta-D-manno-heptose 7-phosphate [RHEA:27489]
